L-arginine biosynthesis in Kushneria sinocarnis

Class: Amino-acid biosynthesis. Proteins placed by automatic annotation (unreviewed entries).

Sub-pathway: N(2)-acetyl-L-ornithine from L-glutamate
Step 1 of 4: amino-acid N-acetyltransferase (EC 2.3.1.1). Genes: argA (C7446_0726, A0A420WZG5)
  L-glutamate + acetyl-CoA = N-acetyl-L-glutamate + CoA + H(+) [RHEA:24292]
Step 1 of 4: amino-acid N-acetyltransferase (EC 2.3.1.1); glutamate N-acetyltransferase (EC 2.3.1.35). Genes: argJ (C7446_2202, A0A420WVA9)
  L-glutamate + acetyl-CoA = N-acetyl-L-glutamate + CoA + H(+) [RHEA:24292]
  N(2)-acetyl-L-ornithine + L-glutamate = N-acetyl-L-glutamate + L-ornithine [RHEA:15349]
Step 2 of 4: acetylglutamate kinase (EC 2.7.2.8). Genes: argB (C7446_1686, A0A420WXR1)
  N-acetyl-L-glutamate + ATP = N-acetyl-L-glutamyl 5-phosphate + ADP [RHEA:14629]
Step 3 of 4: N-acetyl-gamma-glutamyl-phosphate reductase (EC 1.2.1.38). Genes: argC (C7446_1582, A0A420WXB0)
  N-acetyl-L-glutamate 5-semialdehyde + phosphate + NADP(+) = N-acetyl-L-glutamyl 5-phosphate + NADPH + H(+) [RHEA:21588]
Step 4 of 4: acetylornithine transaminase (EC 2.6.1.11). Genes: argD (C7446_0867, A0A420WZS5)
  N(2)-acetyl-L-ornithine + 2-oxoglutarate = N-acetyl-L-glutamate 5-semialdehyde + L-glutamate [RHEA:18049]

Sub-pathway: carbamoyl phosphate from bicarbonate
Step 1 of 1: carbamoyl-phosphate synthase (glutamine-hydrolyzing) (EC 6.3.5.5). Genes: carA (C7446_3169, A0A420WSP2)
  hydrogencarbonate + L-glutamine + 2 ATP + H2O = carbamoyl phosphate + L-glutamate + 2 ADP + phosphate + 2 H(+) [RHEA:18633]
  L-glutamine + H2O = L-glutamate + NH4(+) [RHEA:15889]
Step 1 of 1: carbamoyl-phosphate synthase (glutamine-hydrolyzing) (EC 6.3.5.5); carbamoyl-phosphate synthase (ammonia) (EC 6.3.4.16). Genes: carB (C7446_3170, A0A420WTL0)
  hydrogencarbonate + L-glutamine + 2 ATP + H2O = carbamoyl phosphate + L-glutamate + 2 ADP + phosphate + 2 H(+) [RHEA:18633]
  hydrogencarbonate + NH4(+) + 2 ATP = carbamoyl phosphate + 2 ADP + phosphate + 2 H(+) [RHEA:18029]

Sub-pathway: L-arginine from L-ornithine and carbamoyl phosphate
Step 2 of 3: argininosuccinate synthase (EC 6.3.4.5). Genes: argG (C7446_2112, A0A420WV34)
  L-citrulline + L-aspartate + ATP = 2-(N(omega)-L-arginino)succinate + AMP + diphosphate + H(+) [RHEA:10932]
Step 3 of 3: argininosuccinate lyase (EC 4.3.2.1). Genes: argH (C7446_0272, A0A420X135)
  2-(N(omega)-L-arginino)succinate = fumarate + L-arginine [RHEA:24020]
